PLAC8
Organism: Homo sapiens
Evidence: text mining, prediction, high-throughput screens or automatic expansion of pathway diagrams; not curated as such by hand
Identifier: Q9NZF1
Protein name: Placenta-specific gene 8 protein

Text-mined or predicted regulation:
1. CEBPB (CCAAT/enhancer-binding protein beta) induces transcription of PLAC8 [ExTRI; PMID 21982742, 23155406]
2. EGR2 (E3 SUMO-protein ligase EGR2) induces transcription of PLAC8 [ExTRI; PMID 23155406]
3. Transcription factors without a cited paper, each regulates transcription of PLAC8: CEBPA, CTCF, E2F1, E2F4, ESR1, ETS1, FOXA1, GATA2, GATA3, HNF4A, PRDM14, TAL1, TFAP2C [PAZAR, DoRothEA confidence D]; ELF5, KMT2A, LYL1 [ReMap, DoRothEA confidence D]; SPI1 [ARACNe-GTEx, PAZAR, DoRothEA confidence D]; SRF, USF1 [ENCODE-distal]; STAT1, TP53 [PAZAR, ReMap, DoRothEA confidence B]; TBX21 [ARACNe-GTEx, ReMap, DoRothEA confidence C]; TP73 [JASPAR, ReMap, DoRothEA confidence C]